# Aminoacyl-tRNA biosynthesis - Bacteroides faecis
KEGG pathway bfe00970
Organism: Bacteroides faecis (Prokaryotes > Bacteria > Bacteroidota > Bacteroides)
Derived from the reference map by orthology, which does not show that the pathway is active here.
Only part of this genome's gene assignments is listed here.
Class: Genetic Information Processing > Translation

[Reactions]
  L-Tyrosine => L-Tyrosyl-tRNA(Tyr). ATP + L-Tyrosine + tRNA(Tyr) <=> AMP + Diphosphate + L-Tyrosyl-tRNA(Tyr) (R02918, EC 6.1.1.1). Catalysed by tyrosyl-tRNA synthetase: tyrS (K6V30_04755).
  L-Alanine => L-Alanyl-tRNA. ATP + L-Alanine + tRNA(Ala) <=> AMP + Diphosphate + L-Alanyl-tRNA (R03038, EC 6.1.1.7). Catalysed by alanyl-tRNA synthetase: alaS (K6V30_08525).
  L-Arginine => L-Arginyl-tRNA(Arg). ATP + L-Arginine + tRNA(Arg) <=> AMP + Diphosphate + L-Arginyl-tRNA(Arg) (R03646, EC 6.1.1.19). Catalysed by arginyl-tRNA synthetase: argS (K6V30_03215).
  L-Asparagine => L-Asparaginyl-tRNA(Asn). ATP + L-Asparagine + tRNA(Asn) <=> AMP + Diphosphate + L-Asparaginyl-tRNA(Asn) (R03648, EC 6.1.1.22). Catalysed by asparaginyl-tRNA synthetase: asnS (K6V30_07820).
  L-Cysteine => L-Cysteinyl-tRNA(Cys). ATP + L-Cysteine + tRNA(Cys) <=> AMP + Diphosphate + L-Cysteinyl-tRNA(Cys) (R03650, EC 6.1.1.16). Catalysed by cysteinyl-tRNA synthetase: cysS (K6V30_05365).
  L-Glutamine => Glutaminyl-tRNA. ATP + L-Glutamine + tRNA(Gln) <=> AMP + Diphosphate + Glutaminyl-tRNA (R03652, EC 6.1.1.18). Catalysed by glutaminyl-tRNA synthetase: K6V30_19760.
  Glycine => Glycyl-tRNA(Gly). ATP + Glycine + tRNA(Gly) <=> AMP + Diphosphate + Glycyl-tRNA(Gly) (R03654, EC 6.1.1.14). Catalysed by glycyl-tRNA synthetase: K6V30_06545.
  L-Histidine => L-Histidyl-tRNA(His). ATP + L-Histidine + tRNA(His) <=> AMP + Diphosphate + L-Histidyl-tRNA(His) (R03655, EC 6.1.1.21). Catalysed by histidyl-tRNA synthetase: hisS (K6V30_22605).
  L-Isoleucine => L-Isoleucyl-tRNA(Ile). ATP + L-Isoleucine + tRNA(Ile) <=> AMP + Diphosphate + L-Isoleucyl-tRNA(Ile) (R03656, EC 6.1.1.5). Catalysed by isoleucyl-tRNA synthetase: ileS (K6V30_16875).
  L-Leucine => L-Leucyl-tRNA. ATP + L-Leucine + tRNA(Leu) <=> AMP + Diphosphate + L-Leucyl-tRNA (R03657, EC 6.1.1.4). Catalysed by leucyl-tRNA synthetase: leuS (K6V30_04340).
  L-Lysine => L-Lysyl-tRNA. ATP + L-Lysine + tRNA(Lys) <=> AMP + Diphosphate + L-Lysyl-tRNA (R03658, EC 6.1.1.6). Catalysed by lysyl-tRNA synthetase, class II: lysS (K6V30_25015).
  L-Methionine => L-Methionyl-tRNA. ATP + L-Methionine + tRNA(Met) <=> AMP + Diphosphate + L-Methionyl-tRNA (R03659, EC 6.1.1.10). Catalysed by methionyl-tRNA synthetase: metG (K6V30_03550).
  L-Methionyl-tRNA + 10-Formyltetrahydrofolate <=> Tetrahydrofolate + N-Formylmethionyl-tRNA (R03940, EC 2.1.2.9). Catalysed by methionyl-tRNA formyltransferase: fmt (K6V30_08165).
  L-Phenylalanine => L-Phenylalanyl-tRNA(Phe). ATP + L-Phenylalanine + tRNA(Phe) <=> AMP + Diphosphate + L-Phenylalanyl-tRNA(Phe) (R03660, EC 6.1.1.20). Catalysed by phenylalanyl-tRNA synthetase alpha chain: pheS (K6V30_21880); phenylalanyl-tRNA synthetase beta chain: pheT (K6V30_15030).
  L-Proline => L-Prolyl-tRNA(Pro). ATP + L-Proline + tRNA(Pro) <=> AMP + Diphosphate + L-Prolyl-tRNA(Pro) (R03661, EC 6.1.1.15). Catalysed by prolyl-tRNA synthetase: proS (K6V30_15965).
  L-Serine => L-Seryl-tRNA(Ser). ATP + L-Serine + tRNA(Ser) <=> AMP + Diphosphate + L-Seryl-tRNA(Ser) (R03662, EC 6.1.1.11). Catalysed by seryl-tRNA synthetase: serS (K6V30_10105).
  L-Threonine => L-Threonyl-tRNA(Thr). ATP + L-Threonine + tRNA(Thr) <=> AMP + Diphosphate + L-Threonyl-tRNA(Thr) (R03663, EC 6.1.1.3). Catalysed by threonyl-tRNA synthetase: thrS (K6V30_18565).
  L-Tryptophan => L-Tryptophanyl-tRNA(Trp). ATP + L-Tryptophan + tRNA(Trp) <=> AMP + Diphosphate + L-Tryptophanyl-tRNA(Trp) (R03664, EC 6.1.1.2). Catalysed by tryptophanyl-tRNA synthetase: trpS (K6V30_07770).
  L-Valine => L-Valyl-tRNA(Val). ATP + L-Valine + tRNA(Val) <=> AMP + Diphosphate + L-Valyl-tRNA(Val) (R03665, EC 6.1.1.9). Catalysed by valyl-tRNA synthetase: K6V30_10305.
  L-Aspartate => L-Aspartyl-tRNA(Asp). tRNA(Asp) + L-Aspartate + ATP <=> L-Aspartyl-tRNA(Asp) + Diphosphate + AMP (R05577, EC 6.1.1.12). Catalysed by aspartyl-tRNA synthetase: aspS (K6V30_16260).
  L-Glutamate => L-Glutamyl-tRNA(Glu). tRNA(Glu) + L-Glutamate + ATP <=> L-Glutamyl-tRNA(Glu) + Diphosphate + AMP (R05578, EC 6.1.1.17). Catalysed by glutamyl-tRNA synthetase: gltX (K6V30_02675).
  L-Serine => L-Seryl-tRNA(Sec). ATP + L-Serine + tRNA(Sec) <=> AMP + Diphosphate + L-Seryl-tRNA(Sec) (R08218, EC 6.1.1.11). Catalysed by seryl-tRNA synthetase: serS.

[Other genes on the map]
  K6V30_16340: tRNA-Pro [K14232]
  K6V30_09835: tRNA-Tyr [K14236]
